Cytoskeleton organisation > microfilament network > actin polymerisation > SCAR/WAVE ARP2/3-activating complex > component NAP1
Physcomitrium patens, MapMan bin assignment (MapMan store resource 542)

Identifier: 20.2.2.2.2
Parent bin: Cytoskeleton organisation > microfilament network > actin polymerisation > SCAR/WAVE ARP2/3-activating complex

Genes assigned to this bin (2):
- pp3c11_1080v3.1
- pp3c1_6150v3.1
